Organism: Neogale vison. Proteins placed by automatic annotation (unreviewed entries).

Member: cholesterol 7alpha-monooxygenase (EC 1.14.14.23). Genes: LOC122903959 (A0A8C7A778)
  cholesterol + reduced [NADPH--hemoprotein reductase] + O2 = 7alpha-hydroxycholesterol + oxidized [NADPH--hemoprotein reductase] + H2O + H(+) [RHEA:21812]

Pathway: bile acid biosynthesis (lipid metabolism) in Neogale vison.
